Type III secretion system in Paraflavitalea soli 5GH32-13

Genome GCF_003555545.1 (Bacteroidota); 2 of 37 orthologous groups present.

- MltE, Lytic murein transglycosylase or regulatory protein (may contain LysM/invasin domain), includes type III secretion system proteins IagB/IpgF/YsaH (COG0741): D3H65_RS27210 (WP_162915837.1, 366 aa)
- YopM, Type III secretion system effector YopM, contains leucine-rich repeats (COG4886): D3H65_RS06655 (WP_119049510.1, 253 aa), D3H65_RS09315 (WP_119050047.1, 251 aa), D3H65_RS11955 (WP_162915577.1, 375 aa), D3H65_RS21115 (WP_119052218.1, 825 aa)
Not found in this genome: FlgN (COG3418), LcrH (COG6021), LcrQ (COG6030), SctA (COG6009), SctB (COG6010), SctD (COG6011), SctE (COG5613), SctF (COG6012), SctG (COG3126), SctI (COG6013), SctJ (COG4669), SctK (COG6014), SctL (COG1317), SctN (COG1157), SctO (COG6015), SctP (COG6016), SctQ (COG1886), SctR (COG4790), SctS (COG4794), SctT (COG4791), SctU (COG4792), SctV (COG4789), SctW (COG6017), SycN (COG6023), TyeA (COG6024), YlqH (COG2257), YopE (COG6025), YopH (COG5599), YopP (COG6026), YopR (COG6028), YopT (COG6029), YscB (COG6020), YscE (COG6019), YscG (COG6018), YscX (COG6022)
